AGORA2 Klebsiella oxytoca ERR2221287: Glutamate metabolism
Organism: Klebsiella oxytoca ERR2221287
10 reactions and 13 genes.
Reactions are grouped by the subsystem they have in other AGORA2 strains.

1. glutamate racemase (GLUR), EC 5.1.1.3
   D-Glutamate <=> L-glutamate  (cytoplasm)
   Genes: ERR2221287.contigs.RAST.CDS.554

2. 4-aminobutyrate transaminase (ABTAr), EC 2.6.1.19
   4-Aminobutanoate + 2-Oxoglutarate <=> L-glutamate + Succinic semialdehyde  (cytoplasm)
   Genes: ERR2221287.contigs.RAST.CDS.5355

3. L-Alanine Transaminase (ALATA_L), EC 2.6.1.2
   2-Oxoglutarate + L-alanine <=> L-glutamate + Pyruvate  (cytoplasm)

4. Glutamine Synthetase (GLNS), EC 6.3.1.2
   ATP + L-glutamate + Ammonium => ADP + L-glutamine + proton + hydrogenphosphate  (cytoplasm)
   Genes: ERR2221287.contigs.RAST.CDS.460

5. glutaminase (GLUN), EC 1.4.1.13, 1.4.7.1, 3.5.1.2, 3.5.1.38, 4.3.3.6, 6.3.4.2, 6.3.5.2, 6.3.5.4, 6.3.5.5
   L-glutamine + Water => L-glutamate + Ammonium  (cytoplasm)
   Genes: ERR2221287.contigs.RAST.CDS.5190 or ERR2221287.contigs.RAST.CDS.4587

6. glutamate dehydrogenase (NAD) (GLUDxi), EC 1.4.1.4
   L-glutamate + Water + Nicotinamide adenine dinucleotide => 2-Oxoglutarate + proton + Nicotinamide adenine dinucleotide - reduced + Ammonium  (cytoplasm)
   Genes: ERR2221287.contigs.RAST.CDS.2447

7. glutamate dehydrogenase (NADP) (GLUDy), EC 1.4.1.4
   L-glutamate + Water + Nicotinamide adenine dinucleotide phosphate <=> 2-Oxoglutarate + proton + Nicotinamide adenine dinucleotide phosphate - reduced + Ammonium  (cytoplasm)
   Genes: ERR2221287.contigs.RAST.CDS.3100 or ERR2221287.contigs.RAST.CDS.2447

8. L-Glutamate:NADP+ oxidoreductase (transaminating) (GLUOX), EC 1.4.1.13
   2 L-glutamate + Nicotinamide adenine dinucleotide phosphate <=> 2-Oxoglutarate + L-glutamine + proton + Nicotinamide adenine dinucleotide phosphate - reduced  (cytoplasm)
   Genes: (ERR2221287.contigs.RAST.CDS.4345 or ERR2221287.contigs.RAST.CDS.5148) and (ERR2221287.contigs.RAST.CDS.1364 or ERR2221287.contigs.RAST.CDS.3963 or ERR2221287.contigs.RAST.CDS.4344)

9. 1-pyrroline-5-carboxylate dehydrogenase (P5CD), EC 1.5.1.12
   1-Pyrroline-5-carboxylate + 2 Water + Nicotinamide adenine dinucleotide => L-glutamate + proton + Nicotinamide adenine dinucleotide - reduced  (cytoplasm)
   Genes: ERR2221287.contigs.RAST.CDS.848

10. 1-pyrroline-5-carboxylate dehydrogenase (PUTA3), EC 1.5.1.12
   L-Glutamate 5-semialdehyde + Water + Nicotinamide adenine dinucleotide => L-glutamate + 2 proton + Nicotinamide adenine dinucleotide - reduced  (cytoplasm)
   Genes: ERR2221287.contigs.RAST.CDS.848

Genes: ERR2221287.contigs.RAST.CDS.5355, ERR2221287.contigs.RAST.CDS.460, ERR2221287.contigs.RAST.CDS.2447, ERR2221287.contigs.RAST.CDS.3100, ERR2221287.contigs.RAST.CDS.5190, ERR2221287.contigs.RAST.CDS.4587, ERR2221287.contigs.RAST.CDS.4345, ERR2221287.contigs.RAST.CDS.5148, ERR2221287.contigs.RAST.CDS.1364, ERR2221287.contigs.RAST.CDS.3963, ERR2221287.contigs.RAST.CDS.4344, ERR2221287.contigs.RAST.CDS.554, ERR2221287.contigs.RAST.CDS.848